Organism: Setaria italica
Source: MapMan bin assignment (PLAZA 5.0)

Genes assigned to this bin (1):
- Seita.8G137600

MapMan bin: Protein modification > acetylation > NatC N-terminal acetylase complex > catalytic component NAA30
Identifier: 18.2.3.1
Parent bin: Protein modification > acetylation > NatC N-terminal acetylase complex
